External stimuli response > pathogen > pattern-triggered immunity (PTI) network > bacterial elicitor response
Ceratophyllum demersum, MapMan bin assignment (PLAZA 5.0)

Identifier: 26.9.1.1
Parent bin: External stimuli response > pathogen > pattern-triggered immunity (PTI) network
Child terms with annotated genes: External stimuli response > pathogen > pattern-triggered immunity (PTI) network > bacterial elicitor response > FLS2-BAK1 flagellin receptor complex (8); External stimuli response > pathogen > pattern-triggered immunity (PTI) network > bacterial elicitor response > protein kinase (PCRK) (1)

External stimuli response > pathogen > pattern-triggered immunity (PTI) network > bacterial elicitor response > FLS2-BAK1 flagellin receptor complex (8):
CDE02G0290, CDE02G2815, CDE04G1462, CDE05G2201, CDE07G1770, CDE08G0170, CDE08G1225, CDE09G0287

External stimuli response > pathogen > pattern-triggered immunity (PTI) network > bacterial elicitor response > protein kinase (PCRK) (1):
- CDE08G0823
